L-tyrosine biosynthesis in Fusarium nygamai

Class: Amino-acid biosynthesis. Proteins placed by automatic annotation (unreviewed entries).

Sub-pathway: (4-hydroxyphenyl)pyruvate from prephenate (NADP(+) route)
Step 1 of 1: prephenate dehydrogenase (NADP(+)) (EC 1.3.1.13). Genes: FNYG_03090 (A0A2K0WMM5)
  prephenate + NADP(+) = 3-(4-hydroxyphenyl)pyruvate + CO2 + NADPH [RHEA:21640]
